Larp4
Organism: Rattus norvegicus (translated from human by orthology)
Evidence: text mining, prediction, high-throughput screens or automatic expansion of pathway diagrams; not curated as such by hand
Identifier: A0A8I6A7G2

Text-mined or predicted regulation:
1. Transcription factors without a cited paper, each regulates transcription of Larp4: Ets1, Fos, Foxa1, Gata3, Hnf4a, Mitf [PAZAR, DoRothEA confidence D]; Srebf1 [ReMap, DoRothEA confidence D]